Exchange and demand reactions in Selenomonas artemidis DSM 19719
Subsystem of EMBL GEMs Selenomonas artemidis DSM 19719, a genome-scale metabolic model of Selenomonas artemidis DSM 19719. It holds 142 reactions.

Boundary reactions, extracellular space, both ways: D-Glucose; H2O; H+; D-Glycerate 2-phosphate; L-Leucine; 3 Hydroxyphenylacetic acid; L-alanine-D-glutamate-meso-2,6-diaminoheptanedioate; 3-Phospho-D-glycerate; 4-Aminobenzoate; L-Alanine; Chloride; Dextrin; L Arabinitol; 4-Aminobutanoate; Acetaldehyde; Acetate; Phosphate; Ammonium; Adenine; L-Malate; D-Alanyl-D-alanine; L-Asparagine; L-Cysteine; D-Alanine; L-Serine; L-Threonine; L-Arginine; Maltose; Maltotriose; N-Acetyl-D-glucosamine(anhydrous)N-Acetylmuramic acid; D Arabinose; Fe3+; L-Lysine; L-Aspartate; L-Phenylalanine; Arsenite; Arsenate; Potassium; L-Proline; Beta-Alanine; Methanol; Butyrate (n-C4:0); Benzoate; Calcium; 1,5-Diaminopentane; Citrate; Magnesium; Mn2+; Co2+; Zinc; Succinate; Formate; Oxalate; CO2; Cytosine; Cu2+; O2; L-Glutamate; Deoxyribose; Phosphoethanolamine KDO(2)-lipid (A); Ethanol; H2; Fe2+; Enterochelin; Fe-enterobactin; D-Fructose; Fumarate; Sn-Glycero-3-phosphoethanolamine; Galactitol; Reduced glutathione; D-Gluconate; D-Glucuronate; Glycerol 3-phosphate; D-Glyceraldehyde; Glycerol; 4-Amino-4-deoxy-L-arabinose modified core oligosaccharide lipid A (G. metallireducens, variant 1); 4-Amino-4-deoxy-L-arabinose modified core oligosaccharide lipid A (G. metallireducens, variant 2); Guanine; Hydrogen sulfide; Protoheme; L-Histidine; 4-Hydroxyphenylacetate; Hypoxanthine; Taurine; L-Isoleucine; KDO(2)-lipid IV(A); L-alanine-L-glutamate; L-Lactate; D-Malate; D-Mannose; Two linked disacharide pentapeptide murein units (uncrosslinked, middle of chain); Two disacharide linked murein units, pentapeptide crosslinked tetrapeptide (A2pm->D-ala) (middle of chain); Two disacharide linked murein units, pentapeptide corsslinked tripeptide (A2pm->A2pm) (middle of chain); Three linked disacharide pentapeptide murein units (uncrosslinked, middle of chain); Three disacharide linked murein units (pentapeptide crosslinked tetrapeptide (A2pm->D-ala) tetrapeptide corsslinked tetrapeptide (A2pm->D-ala)) (middle of chain); Melibiose; L-Methionine; L Methionine S oxide; D-Mannitol; Molybdate; Undecaprenyl-diphospho-N-acetylmuramoyl-(N-acetylglucosamine)-L-ala-D-glu-meso-2,6-diaminopimeloyl-D-ala-D-ala; Undecaprenyl diphosphate; Nitrogen; NMN; Nitrite; UMP; Nitrate; Undecaprenyl diphosphate galactose-rhamnose-mannose-abequose-acetyl; Phenylacetic acid; Phosphoenolpyruvate; (R)-Pantothenate; Propionate (n-C3:0); Putrescine; Pyruvate; Sulfate; L-Tryptophan; L-Tyrosine; L-Valine; Raffinose; Spermidine; Urea; D-Ribose; Salmochelin-S4-Fe-III; Salmochelin-S4; Sulfite; Sulfur; Sucrose; L-tartrate; Thiamin; Trimethylamine; Trimethylamine N-oxide; Toluene; Trehalose; Thiosulfate; Undecaprenyl phosphate; Uracil; D-Xylose; L-Xylulose.
Boundary reactions, cytosol, leaves the system: 2-Octaprenyl-6-hydroxyphenol; 5'-deoxyribose; Bis-molybdopterin guanine dinucleotide; Siroheme.